Cellular respiration > oxidative phosphorylation > cytochrome c oxidase complex > core components > component COX5b
Selaginella moellendorffii, MapMan bin assignment (PLAZA 5.0)

Identifier: 2.4.5.1.4
Parent bin: Cellular respiration > oxidative phosphorylation > cytochrome c oxidase complex > core components

Genes assigned to this bin (1):
- SMO165G0010
